Pathway: Mycolic acid biosynthesis - Parageobacillus caldoxylosilyticus
KEGG pathway pcal00074
Organism: Parageobacillus caldoxylosilyticus (Prokaryotes > Bacteria > Bacilli > Parageobacillus)
Genes are placed on KEGG's reference pathway by orthology. The organism may not use every step.
Class: Metabolism > Lipid metabolism

Mycolic acids are alpha-alkyl, beta-hydroxy long-chain fatty acids, which are essential components of the cell walls of mycobacteria and related bacteria such as Nocardia and Rhodococcus. The structures of mycolic acids are composed of a meromycolic chain and an alpha-branch. Functional groups and carbon chain lengths vary depending on the genus, species and strain levels of bacteria. Corynebacteria also synthesize mycolic acids, called corynomycolic acids, which are shorter and less modified than mycobacterial mycolic acids. In mycobacteria, the biosynthetic pathway starts with de novo synthesis and elongation of fatty acids by FAS I and FAS II, respectively. FAS II products undergo further elongation, desaturation and modification to produce meromycolic acids, while carboxylation of very-long-chain acyl-CoA further elongated by FAS I yields carboxyacyl-CoA (alpha-branch). Mycolic beta-ketoester formed by condensation of the activated meromycolic chain and the carboxylated acyl chain, upon reduction, leads to the mature mycolate, TMM (trehalose monomycolate). Mycolyltransferase (Ag85) then catalyzes the transfer of a mycolate from TMM to the cell wall arabinogalactan and to other TMMs to form mAGP and TDM (trehalose dimycolate), respectively.

Reactions:
  Malonyl-CoA + Acyl-carrier protein => Malonyl-[acyl-carrier protein]. Malonyl-CoA + Acyl-carrier protein <=> CoA + Malonyl-[acyl-carrier protein] (R01626, EC 2.3.1.39). Catalysed by [acyl-carrier-protein] S-malonyltransferase: fabD_1 (BV455_00684).
  Apo-[acyl-carrier protein] => Acyl-carrier protein. CoA + Apo-[acyl-carrier protein] <=> Adenosine 3',5'-bisphosphate + Acyl-carrier protein (R01625, EC 2.7.8.7). Catalysed by holo-[acyl-carrier protein] synthase: acpS (BV455_01519).
